Lipopolysaccharide Biosynthesis / Recycling in Demequina flava NBRC 105854
Subsystem of EMBL GEMs Demequina flava NBRC 105854, a genome-scale metabolic model of Demequina flava NBRC 105854. It holds 14 reactions and 3 genes.
The model file names no subsystems; reactions are grouped by the subsystem or pathway that their identifiers have in BiGG, VMH, KEGG or MetaCyc, so a group may be only a fragment of its pathway.

- D-Arabinose 5-phosphate + H2O + Phosphoenolpyruvate → 3-Deoxy-D-manno-octulosonate 8-phosphate + Phosphate in the cytosol. 3-deoxy -D-manno-octulosonic -acid 8-phosphate synthase (EC 2.5.1.55), no gene assigned.
- H2O + 3-Deoxy-D-manno-octulosonate 8-phosphate → 3-Deoxy-D-manno-2-octulosonate + Phosphate in the cytosol. 3-deoxy-manno-octulosonate-8-phosphatase (EC 3.1.3.45), encoded by WP_061961240.1.
- (R)-3-Hydroxytetradecanoyl-[acyl-carrier protein] + UDP-N-acetyl-D-glucosamine ⇌ Acyl carrier protein + UDP-3-O-(3-hydroxytetradecanoyl)-N-acetylglucosamine in the cytosol. UDP-N-acetylglucosamine acyltransferase (EC 2.3.1.129), no gene assigned.
- H2O + UDP-3-O-(3-hydroxytetradecanoyl)-N-acetylglucosamine → Acetate + UDP-3-O-(3-hydroxytetradecanoyl)-D-glucosamine in the cytosol. UDP-3-O-acetylglucosamine deacetylase (EC 3.5.1.108), no gene assigned.
- (R)-3-Hydroxytetradecanoyl-[acyl-carrier protein] + UDP-3-O-(3-hydroxytetradecanoyl)-D-glucosamine → Acyl carrier protein + H+ + UDP-2,3-bis(3-hydroxytetradecanoyl)glucosamine in the cytosol. UDP-3-O-(3-hydroxymyristoyl)glucosamine acyltransferase (EC 2.3.1.191), no gene assigned.
- 2,3-Bis(3-hydroxytetradecanoyl)-beta-D-glucosaminyl 1-phosphate + UDP-2,3-bis(3-hydroxytetradecanoyl)glucosamine → H+ + Lipid A Disaccharide + UDP in the cytosol. Lipid A disaccaride synthase (EC 2.4.1.182), no gene assigned.
- ATP + Lipid A Disaccharide → ADP + H+ + 2,3,2'3'-Tetrakis(beta-hydroxymyristoyl)-D-glucosaminyl-1,6-beta-D-glucosamine 1,4'-bisphosphate in the cytosol. Tetraacyldisaccharide 4'kinase (EC 2.7.1.130), no gene assigned.
- CMP-3-deoxy-D-manno-octulosonate + 2,3,2'3'-Tetrakis(beta-hydroxymyristoyl)-D-glucosaminyl-1,6-beta-D-glucosamine 1,4'-bisphosphate → CMP + H+ + KDO-lipid IV(A) in the cytosol. 3-deoxy-D-manno-octulosonic acid transferase (EC 2.4.99.12), no gene assigned.
- CMP-3-deoxy-D-manno-octulosonate + KDO-lipid IV(A) → CMP + H+ + KDO(2)-lipid IV(A) in the cytosol. 3-deoxy-D-manno-octulosonic acid transferase (EC 2.4.99.13), no gene assigned.
- Cis-hexadec-9-enoyl-[acyl-carrier protein] (n-C16:1) + KDO(2)-lipid IV(A) → Acyl carrier protein + KDO(2)-lipid IV(A) with palmitoleoyl in the cytosol. Endotoxin Synthesis (palmitoleoyl ACP), no gene assigned.
- KDO(2)-lipid IV(A) with palmitoleoyl + Myristoyl-ACP (n-C14:0ACP) → Acyl carrier protein + Cold adapted KDO(2)-lipid (A) in the cytosol. Endotoxin Synthesis (myristoyl transferase), no gene assigned.
- ATP [cytosol] + H2O [cytosol] + Cold adapted KDO(2)-lipid (A) [cytosol] → ADP [cytosol] + H+ [cytosol] + Phosphate [cytosol] + Cold adapted KDO(2)-lipid (A) [periplasm]. Lipid (cold) A transport via ABC system (periplasm), encoded by WP_061960584.1 or WP_082096135.1.
- Cold adapted KDO(2)-lipid (A) [periplasm] → Cold adapted KDO(2)-lipid (A) [extracellular space]. Cold lipid A transport via vector (periplasm to extracellular), no gene assigned.
- H2O + UDP-2,3-bis(3-hydroxytetradecanoyl)glucosamine → 2 H+ + 2,3-Bis(3-hydroxytetradecanoyl)-beta-D-glucosaminyl 1-phosphate + UMP in the cytosol. UDP-sugar hydrolase (EC 3.6.1.54), no gene assigned.